# Tetrahydromonapterin Biosynthesis (SMP0471646, PW492301)

Organism: Citrobacter amalonaticus Y19
Category: Metabolite Pathway / Metabolic
Propagated by homology from SMP0002057

## Summary
This pathway demonstrates the biosynthesis of tetrahydromonapterin in E.coli. However, it is still unclear about biological role of tetrahydromonapterin. GTP cyclohydrolase 1 generates formic acid and 7,8-dihydroneopterin 3'-triphosphate with cofactor GTP and water. 7,8-dihydroneopterin 3'-triphosphate is converted to dihydromonapterin-triphosphate by d-erythro-7,8-dihydroneopterin triphosphate epimerase (folX). Later, dihydromonapterin-triphosphate is hydroxylated to dihydromethysticin, and eventually form tetrahydromonapterin via dihydromonapterin reductase (folM) with cofactor NADPH.

## Reactions among these elements
1. 7,8-dihydroneopterin 3'-triphosphate <=> Dihydromonapterin-triphosphate; catalysed by dihydroneopterin triphosphate 2'-epimerase

## Proteins
GTP cyclohydrolase 1; Reductase

## Genes in the diagram
folE, folX, F384_06665

## Compounds and other labels in the diagram
7,8-dihydroneopterin 3'-triphosphate; Dihydromethysticin; Dihydromonapterin-triphosphate; Formic acid; Guanosine triphosphate; Hydrogen Ion; NADP; NADPH; Phosphate; Tetrahydromonapterin; Water